Lysine degradation - Plasmodium malariae
KEGG pathway pmal00310
Organism: Plasmodium malariae (Eukaryotes > Protists > Alveolates > Apicomplexans)
Genes are placed on KEGG's reference pathway by orthology. The organism may not use every step.
Class: Metabolism > Amino acid metabolism

Reactions
* Acetoacetyl-CoA => Acetyl-CoA. 2 Acetyl-CoA <=> CoA + Acetoacetyl-CoA (R00238, EC 2.3.1.9). Catalysed by acetyl-CoA C-acetyltransferase: PMUG01_12066100.
* [Dihydrolipoyllysine-residue succinyltransferase] S-glutaryldihydrolipoyllysine => Glutaryl-CoA. Glutaryl-CoA + Enzyme N6-(dihydrolipoyl)lysine <=> CoA + [Dihydrolipoyllysine-residue succinyltransferase] S-glutaryldihydrolipoyllysine (R02571, EC 2.3.1.61). Catalysed by 2-oxoglutarate dehydrogenase E2 component (dihydrolipoamide succinyltransferase): PMUG01_14037500.
* Enzyme N6-(dihydrolipoyl)lysine => Enzyme N6-(lipoyl)lysine. Enzyme N6-(dihydrolipoyl)lysine + NAD+ <=> Enzyme N6-(lipoyl)lysine + NADH + H+ (R07618, EC 1.8.1.4). Catalysed by dihydrolipoyl dehydrogenase: aLipDH (PMUG01_05030800), LPD1 (PMUG01_14066500).
